Pathway: O-Antigen repeat unit biosynthesis - Staphylococcus hominis
KEGG pathway shom00542
Organism: Staphylococcus hominis (Prokaryotes > Bacteria > Bacilli > Staphylococcus)
The steps and any description are KEGG's general ones. This genome's genes are matched to them by orthology.
Class: Metabolism > Glycan biosynthesis and metabolism

[Genes]
* EGX58_02550: undecaprenyl/decaprenyl-phosphate alpha-N-acetylglucosaminyl 1-phosphate transferase [K02851; EC 2.7.8.33, 2.7.8.35]
